Lipid metabolism > glycerolipid biosynthesis > phosphatidylethanolamine > mitochondrial phosphatidylserine decarboxylation pathway > membrane juxtaposition-dependent route > MICOS complex > component Mic10
Anthoceros agrestis, MapMan bin assignment (PLAZA 5.0)

Identifier: 5.2.4.3.2.1.2
Parent bin: Lipid metabolism > glycerolipid biosynthesis > phosphatidylethanolamine > mitochondrial phosphatidylserine decarboxylation pathway > membrane juxtaposition-dependent route > MICOS complex

Genes assigned to this bin (2):
- AagrBONN_evm.TU.Sc2ySwM_117.1227
- AagrBONN_evm.TU.Sc2ySwM_344.525
